Organism: Echinochloa crus-galli

Inferred computationally, by protein orthology, from the curated rice pathway; names of forms and residue numbers follow that pathway's proteins.

Steps (the source gives no order):

Reaction 1: eriodictyol+O2+alpha-ketoglutarate->dihydroquercetin+CO2+succinate
Reaction: eriodictyol + O2 + 2OG → dihydroquercetin + CO2 + SUCCA
Takes place in: cytosol
Catalyst: Homologues of Flavanone-3-hydroxylase, putative (LOC_Os04g56700.1), flavanone 3-dioxygenase activity (EC 1.14.11.9)
Where:
  2OG = 2-oxoglutarate(2-)
  dihydroquercetin = (+)-taxifolin
  SUCCA = succinate(2-)
  Homologues of Flavanone-3-hydroxylase, putative (LOC_Os04g56700.1) = any of scaffold163.135, scaffold19.166, scaffold160.98, scaffold120.230

Reaction 2: dihydrokaempferol + NADPH + H+ + O2 -> dihydroquercetin + NADP+ + H2O
Reaction: dihydrokaempferol + NADPH + H+ + O2 → dihydroquercetin + NADP+ + H2O
Takes place in: cytosol
Catalyst: flavonoid-3-hydroxylase, flavonoid 3'-monooxygenase activity (EC 1.14.14.82)
Where:
  flavonoid-3-hydroxylase = any of Homologues of flavonoid-3-hydroxylase (LOC_OS10G16974.1), Homologues of flavonoid-3-hydroxylase (LOC_OS10G17260.1)
  Homologues of flavonoid-3-hydroxylase (LOC_OS10G16974.1) = any of scaffold171.426, scaffold199.121
  Homologues of flavonoid-3-hydroxylase (LOC_OS10G17260.1) = any of scaffold198.69, scaffold72.102, scaffold276.24

Members (9): scaffold120.230, scaffold160.98, scaffold163.135, scaffold171.426, scaffold19.166, scaffold198.69, scaffold199.121, scaffold276.24, scaffold72.102

These steps make up the pathway: Leucodelphinidin biosynthesis
Plant Reactome R-ECG-1119322; GO: obsolete leucoanthocyanidin biosynthetic process (GO:0051557)

Part of: Secondary metabolism